One subsystem of Gut microbiome atlas model msp_0371, a genome-scale metabolic model of unclassified Roseburia (metagenomic species pangenome msp_0371): 3 reactions.
The model file names no subsystems; reactions are grouped by the subsystem or pathway that their identifiers have in BiGG, VMH, KEGG or MetaCyc, so a group may be only a fragment of its pathway.

- Phosphate + Acetyl-CoA + H+ ⇌ CoA + Acetylphosphate in the cytosol. Acetyl-CoA:orthophosphate acetyltransferase (EC 2.3.1.8), no gene assigned.
- ADP + Acetylphosphate → ATP + Acetate + H+ in the cytosol. ATP:acetate phosphotransferase (EC 2.7.2.1, 2.7.2.15), no gene assigned.
- H+ + Taurine + (5-L-Glutamyl)-peptide ⇌ 5-Glutamyl-taurine + Peptide in the cytosol. (5-Glutamyl)-peptide:amino-acid 5-glutamyltransferase (EC 2.3.2.2), no gene assigned.

Subsystem: Taurine and hypotaurine metabolism